Organism: Petunia axillaris
Source: MapMan bin assignment (PLAZA 5.0)

Genes assigned to this bin (2):
- Peaxi162Scf00004g02627
- Peaxi162Scf00032g00328

MapMan bin: Coenzyme metabolism > iron-sulfur cluster assembly machinery > mitochondrial ISC system > assembly phase > adrenodoxin
Identifier: 7.11.2.1.5
Parent bin: Coenzyme metabolism > iron-sulfur cluster assembly machinery > mitochondrial ISC system > assembly phase
